A KEGG organism pathway
Organism: Pluralibacter gergoviae (Prokaryotes > Bacteria > Enterobacteria > Pluralibacter)
Derived from the reference map by orthology, which does not show that the pathway is active here.

Reaction sequence 1:
Step 1: L-Glutamine => Carbamoyl phosphate. 2 ATP + L-Glutamine + HCO3- + H2O <=> 2 ADP + Orthophosphate + L-Glutamate + Carbamoyl phosphate (R00575, EC 6.3.5.5). Catalysed by carbamoyl-phosphate synthase large subunit: carB (LG71_24845); carbamoyl-phosphate synthase small subunit: LG71_24850.
Step 2: Carbamoyl phosphate => N-Carbamoyl-L-aspartate. Carbamoyl phosphate + L-Aspartate <=> Orthophosphate + N-Carbamoyl-L-aspartate (R01397, EC 2.1.3.2). Catalysed by aspartate carbamoyltransferase catalytic subunit: LG71_00060; aspartate carbamoyltransferase regulatory subunit: LG71_00065.
Step 3: N-Carbamoyl-L-aspartate <=> (S)-Dihydroorotate. (S)-Dihydroorotate + H2O <=> N-Carbamoyl-L-aspartate (R01993, EC 3.5.2.3). Catalysed by dihydroorotase: LG71_00185, LG71_19075.
Step 4: (S)-Dihydroorotate <=> Orotate. (S)-Dihydroorotate + Quinone <=> Orotate + Hydroquinone (R01868, EC 1.3.5.2). Catalysed by dihydroorotate dehydrogenase: LG71_19840.
Step 5: Orotate + 5-Phospho-alpha-D-ribose 1-diphosphate <=> Orotidine 5'-phosphate. Orotidine 5'-phosphate + Diphosphate <=> Orotate + 5-Phospho-alpha-D-ribose 1-diphosphate (R01870, EC 2.4.2.10). Catalysed by orotate phosphoribosyltransferase: pyrE (LG71_03395).
Step 6: Orotidine 5'-phosphate => UMP. Orotidine 5'-phosphate <=> UMP + CO2 (R00965, EC 4.1.1.23). Catalysed by orotidine-5'-phosphate decarboxylase: LG71_18190.

Reaction sequence 2:
Step 1: UDP => dUDP. dUDP + Thioredoxin disulfide + H2O <=> Thioredoxin + UDP (R02018, EC 1.17.4.1). Catalysed by ribonucleoside-diphosphate reductase alpha chain: LG71_09950, LG71_12155; ribonucleoside-diphosphate reductase beta chain: LG71_09945, LG71_12150.
Step 2: dUDP <=> dUTP. ATP + dUDP <=> ADP + dUTP (R02331, EC 2.7.4.6). Catalysed by nucleoside-diphosphate kinase: LG71_10960.
Step 3: dUTP => dUMP. dUTP + H2O <=> dUMP + Diphosphate (R02100, EC 3.6.1.23). Catalysed by dUTP diphosphatase: LG71_03385.
Step 4: dUMP => dTMP. dUMP + 5,10-Methylenetetrahydrofolate <=> Dihydrofolate + dTMP (R02101, EC 2.1.1.45). Catalysed by thymidylate synthase: LG71_09175.
Step 5: dTMP => dTDP. ATP + dTMP <=> ADP + dTDP (R02094, EC 2.7.4.9). Catalysed by dTMP kinase: LG71_18900.
Step 6: dTDP <=> dTTP. ATP + dTDP <=> ADP + dTTP (R02093, EC 2.7.4.6). Catalysed by nucleoside-diphosphate kinase: LG71_10960.

Reaction sequence 3:
Step 1: UMP <=> UDP. ATP + UMP <=> ADP + UDP (R00158, EC 2.7.4.22). Catalysed by uridylate kinase: LG71_24220.
Step 2: UDP <=> UTP. ATP + UDP <=> ADP + UTP (R00156, EC 2.7.4.6). Catalysed by nucleoside-diphosphate kinase: LG71_10960.
Step 3: UTP => CTP. ATP + UTP + Ammonia <=> ADP + Orthophosphate + CTP (R00571, EC 6.3.4.2). Catalysed by CTP synthase: pyrG (LG71_09440). Alternatively: ATP + UTP + L-Glutamine + H2O <=> ADP + Orthophosphate + CTP + L-Glutamate (R00573, EC 6.3.4.2). Catalysed by CTP synthase: pyrG.
Step 4: CTP <=> CDP. ATP + CDP <=> ADP + CTP (R00570, EC 2.7.4.6). Catalysed by nucleoside-diphosphate kinase: LG71_10960.

Reaction sequence 4:
Step 1: Uracil => (Z)-3-Ureidoacrylate peracid. Uracil + Reduced FMN + Oxygen <=> (Z)-3-Ureidoacrylate peracid + FMN (R09936, EC 1.14.99.46). Catalysed by pyrimidine oxygenase: LG71_19240; flavin reductase: LG71_19265.
Step 2: (Z)-3-Ureidoacrylate peracid => (Z)-3-Peroxyaminoacrylate. (Z)-3-Ureidoacrylate peracid + H2O <=> (Z)-3-Peroxyaminoacrylate + Carbamate (R09947, EC 3.5.1.110). Catalysed by ureidoacrylate peracid hydrolase: LG71_19245.
Step 3: (Z)-3-Peroxyaminoacrylate <=> Aminoacrylate (R09982). Catalysed by aminoacrylate peracid reductase: LG71_19250.
Step 4: Aminoacrylate => 3-Oxopropanoate. Aminoacrylate + H2O <=> 3-Oxopropanoate + Ammonia (R09983, EC 3.5.1.-). Catalysed by aminoacrylate hydrolase: LG71_19255.
Step 5: 3-Oxopropanoate => 3-Hydroxypropanoate. 3-Hydroxypropanoate + NADP+ <=> 3-Oxopropanoate + NADPH + H+ (R09289, EC 1.1.1.-). Catalysed by 3-hydroxypropanoate dehydrogenase: LG71_19260; 3-hydroxy acid dehydrogenase / malonic semialdehyde reductase: LG71_16615.

Reaction sequence 5:
Step 1: ADP => dADP. dADP + Thioredoxin disulfide + H2O <=> Thioredoxin + ADP (R02017, EC 1.17.4.1). Catalysed by ribonucleoside-diphosphate reductase alpha chain: LG71_09950, LG71_12155; ribonucleoside-diphosphate reductase beta chain: LG71_09945, LG71_12150.
Step 2: dADP => dATP. ATP + dADP <=> ADP + dATP (R01137, EC 2.7.4.6). Catalysed by nucleoside-diphosphate kinase: LG71_10960.
Step 3: New starting compound: GDP => dGDP. dGDP + Thioredoxin disulfide + H2O <=> GDP + Thioredoxin (R02019, EC 1.17.4.1). Catalysed by ribonucleoside-diphosphate reductase alpha chain: LG71_09950, LG71_12155; ribonucleoside-diphosphate reductase beta chain: LG71_09945, LG71_12150.
Step 4: dGDP => dGTP. ATP + dGDP <=> ADP + dGTP (R01857, EC 2.7.4.6). Catalysed by nucleoside-diphosphate kinase: LG71_10960.
Step 5: New starting compound: CDP => dCDP. dCDP + Thioredoxin disulfide + H2O <=> Thioredoxin + CDP (R02024, EC 1.17.4.1). Catalysed by ribonucleoside-diphosphate reductase alpha chain: LG71_09950, LG71_12155; ribonucleoside-diphosphate reductase beta chain: LG71_09945, LG71_12150.
Step 6: dCDP <=> dCTP. ATP + dCDP <=> ADP + dCTP (R02326, EC 2.7.4.6). Catalysed by nucleoside-diphosphate kinase: LG71_10960.
Step 7: New starting compound: UDP => dUDP. Reaction R02018 (LG71_09950, LG71_12155, LG71_09945, LG71_12150), as in step 1 of reaction sequence 2.
Step 8: dUDP <=> dUTP. Reaction R02331 (LG71_10960), as in step 2 of reaction sequence 2.

Further reactions:
  5,6-Dihydrouracil <=> 3-Ureidopropionate. 5,6-Dihydrouracil + H2O <=> 3-Ureidopropionate (R02269, EC 3.5.2.2). Catalysed by dihydropyrimidinase: LG71_13860.
  (R)-5,6-Dihydrothymine <=> (R)-3-Ureidoisobutyrate. (R)-5,6-Dihydrothymine + H2O <=> (R)-3-Ureidoisobutyrate (R03055, EC 3.5.2.2). Catalysed by dihydropyrimidinase: LG71_13860.
  Uracil => UMP. UMP + Diphosphate <=> Uracil + 5-Phospho-alpha-D-ribose 1-diphosphate (R00966, EC 2.4.2.9). Catalysed by uracil phosphoribosyltransferase: upp (LG71_11095).
  UMP => Uridine. UMP + H2O <=> Uridine + Orthophosphate (R00963, EC 3.1.3.5, 3.1.3.-). Catalysed by 5'-nucleotidase: LG71_21610; 5'/3'-nucleotidase: LG71_04045, surE (LG71_09525); pyrimidine 5'-nucleotidase: LG71_25120; 5'-nucleotidase / UDP-sugar diphosphatase: ushA (LG71_22835).
  Uridine => UMP. ATP + Uridine <=> ADP + UMP (R00964, EC 2.7.1.48). Catalysed by uridine kinase: LG71_12910.
  UMP => Uracil. UMP + H2O <=> Uracil + D-Ribose 5-phosphate (R12955, EC 3.2.2.10). Catalysed by pyrimidine/purine-5'-nucleotide nucleosidase: LG71_09365.
  Uridine => UMP. UTP + Uridine <=> UDP + UMP (R00967). Catalysed by uridine kinase: LG71_12910.
  Uridine => UMP. GTP + Uridine <=> GDP + UMP (R00968, EC 2.7.1.48). Catalysed by uridine kinase: LG71_12910.
  Uridine => UMP. ITP + Uridine <=> IDP + UMP (R00970). Catalysed by uridine kinase: LG71_12910.
  Uridine => Uracil. Uridine + H2O <=> Uracil + D-Ribose (R01080, EC 3.2.2.3, 3.2.2.8). Catalysed by non-specific riboncleoside hydrolase: LG71_24860.
  Uridine <=> Uracil. Uridine + Orthophosphate <=> Uracil + alpha-D-Ribose 1-phosphate (R01876, EC 2.4.2.2, 2.4.2.3). Catalysed by uridine phosphorylase: LG71_05125, LG71_25335; purine/pyrimidine-nucleoside phosphorylase: LG71_23445.
  Uridine => UMP. dGTP + Uridine <=> dGDP + UMP (R01880). Catalysed by uridine kinase: LG71_12910.
  Uridine => UMP. dTTP + Uridine <=> dTDP + UMP (R02097). Catalysed by uridine kinase: LG71_12910.
  Uridine => UMP. dCTP + Uridine <=> dCDP + UMP (R02327). Catalysed by uridine kinase: LG71_12910.
  Uridine => UMP. dUTP + Uridine <=> dUDP + UMP (R02332). Catalysed by uridine kinase: LG71_12910.
  dUMP => dUDP. ATP + dUMP <=> ADP + dUDP (R02098, EC 2.7.4.9). Catalysed by dTMP kinase: LG71_18900.
  dUMP => Deoxyuridine. dUMP + H2O <=> Deoxyuridine + Orthophosphate (R02102, EC 3.1.3.5, 3.1.3.89, 3.1.3.-). Catalysed by 5'-nucleotidase: LG71_21610; 5'/3'-nucleotidase: LG71_04045, surE; 5'-deoxynucleotidase: LG71_11945; pyrimidine 5'-nucleotidase: LG71_25120; 5'-nucleotidase / UDP-sugar diphosphatase: ushA.
  Deoxyuridine => dUMP. ATP + Deoxyuridine <=> ADP + dUMP (R02099, EC 2.7.1.21). Catalysed by thymidine kinase: LG71_15125.
  Deoxyuridine <=> Uracil. Deoxyuridine + Orthophosphate <=> Uracil + 2-Deoxy-D-ribose 1-phosphate (R02484, EC 2.4.2.3, 2.4.2.4). Catalysed by uridine phosphorylase: LG71_05125, LG71_25335; thymidine phosphorylase: LG71_25080.
  dTMP => Thymidine. dTMP + H2O <=> Thymidine + Orthophosphate (R01569, EC 3.1.3.5, 3.1.3.89, 3.1.3.-). Catalysed by 5'-nucleotidase: LG71_21610; 5'/3'-nucleotidase: LG71_04045, surE; 5'-deoxynucleotidase: LG71_11945; pyrimidine 5'-nucleotidase: LG71_25120; 5'-nucleotidase / UDP-sugar diphosphatase: ushA.
  Thymidine => dTMP. ATP + Thymidine <=> ADP + dTMP (R01567, EC 2.7.1.21). Catalysed by thymidine kinase: LG71_15125.
  dTMP => Thymine. dTMP + H2O <=> Thymine + 2-Deoxy-D-ribose 1-phosphate (R12956, EC 3.2.2.10). Catalysed by pyrimidine/purine-5'-nucleotide nucleosidase: LG71_09365.
  Thymidine <=> Thymine + 2-Deoxy-D-ribose 1-phosphate. Thymidine + Orthophosphate <=> Thymine + 2-Deoxy-D-ribose 1-phosphate (R01570, EC 2.4.2.2, 2.4.2.4). Catalysed by thymidine phosphorylase: LG71_25080; purine/pyrimidine-nucleoside phosphorylase: LG71_23445.
  dTTP => dTMP. dTTP + H2O <=> dTMP + Diphosphate (R11323, EC 3.6.1.9, 3.6.1.-). Catalysed by nucleoside triphosphate diphosphatase: mazG (LG71_09435); nucleoside triphosphate pyrophosphatase: LG71_01380.
  Ureidoacrylate => Aminoacrylate + Carbamate. Ureidoacrylate + H2O <=> Aminoacrylate + Carbamate (R09980, EC 3.5.1.110). Catalysed by ureidoacrylate peracid hydrolase: LG71_19245.
  UTP => UMP. UTP + H2O <=> UMP + Diphosphate (R00662, EC 3.6.1.9, 3.6.1.-). Catalysed by nucleoside triphosphate diphosphatase: mazG; nucleoside triphosphate pyrophosphatase: LG71_01380; UTP pyrophosphatase: LG71_00750.
  UTP => dUTP. UTP + Formate <=> dUTP + CO2 + H2O (R11635, EC 1.1.98.6). Catalysed by ribonucleoside-triphosphate reductase (formate): LG71_00140.
  CTP => CMP. CTP + H2O <=> CMP + Diphosphate (R00515, EC 3.6.1.65, 3.6.1.9, 3.6.1.-). Catalysed by nucleoside triphosphate diphosphatase: mazG; nucleoside triphosphate pyrophosphatase: LG71_01380; (d)CTP diphosphatase: LG71_18500.
  CMP => Cytosine. CMP + H2O <=> Cytosine + D-Ribose 5-phosphate (R00510, EC 3.2.2.10). Catalysed by pyrimidine/purine-5'-nucleotide nucleosidase: LG71_09365.
  Cytosine => Uracil. Cytosine + H2O <=> Uracil + Ammonia (R00974, EC 3.5.4.1). Catalysed by cytosine/creatinine deaminase: LG71_02835, LG71_15535.
  Cytosine <=> Cytidine. Cytidine + Orthophosphate <=> Cytosine + alpha-D-Ribose 1-phosphate (R02296, EC 2.4.2.2). Catalysed by purine/pyrimidine-nucleoside phosphorylase: LG71_23445.
  Cytidine => CMP. ATP + Cytidine <=> ADP + CMP (R00513, EC 2.7.1.48). Catalysed by uridine kinase: LG71_12910.
  CMP => Cytidine. CMP + H2O <=> Cytidine + Orthophosphate (R00511, EC 3.1.3.5, 3.1.3.-). Catalysed by 5'-nucleotidase: LG71_21610; 5'/3'-nucleotidase: LG71_04045, surE; pyrimidine 5'-nucleotidase: LG71_25120; 5'-nucleotidase / UDP-sugar diphosphatase: ushA.
  Cytidine => CMP. UTP + Cytidine <=> UDP + CMP (R00516). Catalysed by uridine kinase: LG71_12910.
  CMP <=> CDP. ATP + CMP <=> ADP + CDP (R00512, EC 2.7.4.25). Catalysed by CMP/dCMP kinase: cmk (LG71_19990).
  dCTP => dCMP. dCTP + H2O <=> dCMP + Diphosphate (R01668, EC 3.6.1.65). Catalysed by (d)CTP diphosphatase: LG71_18500.
  dCMP => Deoxycytidine. dCMP + H2O <=> Deoxycytidine + Orthophosphate (R01664, EC 3.1.3.5, 3.1.3.89, 3.1.3.-). Catalysed by 5'-nucleotidase: LG71_21610; 5'/3'-nucleotidase: LG71_04045, surE; 5'-deoxynucleotidase: LG71_11945; pyrimidine 5'-nucleotidase: LG71_25120; 5'-nucleotidase / UDP-sugar diphosphatase: ushA.
  dCMP <=> dCDP. ATP + dCMP <=> ADP + dCDP (R01665, EC 2.7.4.25). Catalysed by CMP/dCMP kinase: cmk.
  2'-Deoxy-5-hydroxymethylcytidine-5'-diphosphate => 2'-Deoxy-5-hydroxymethylcytidine-5'-triphosphate. 2'-Deoxy-5-hydroxymethylcytidine-5'-diphosphate + ATP <=> 2'-Deoxy-5-hydroxymethylcytidine-5'-triphosphate + ADP (R00139, EC 2.7.4.6). Catalysed by nucleoside-diphosphate kinase: LG71_10960.
  Deoxycytidine => Deoxyuridine. Deoxycytidine + H2O <=> Deoxyuridine + Ammonia (R02485, EC 3.5.4.5). Catalysed by cytidine deaminase: LG71_12520.
  dCTP => dUTP. dCTP + H2O <=> dUTP + Ammonia (R02325, EC 3.5.4.13). Catalysed by dCTP deaminase: LG71_12915.
  Cytidine => CMP. GTP + Cytidine <=> GDP + CMP (R00517, EC 2.7.1.48). Catalysed by uridine kinase: LG71_12910.
  Cytidine => CMP. dATP + Cytidine <=> dADP + CMP (R01548). Catalysed by uridine kinase: LG71_12910.
  Cytidine => Uridine. Cytidine + H2O <=> Uridine + Ammonia (R01878, EC 3.5.4.5). Catalysed by cytidine deaminase: LG71_12520.
  Cytidine => CMP. dGTP + Cytidine <=> dGDP + CMP (R02091). Catalysed by uridine kinase: LG71_12910.
  Cytidine => Cytosine. Cytidine + H2O <=> Cytosine + D-Ribose (R02137, EC 3.2.2.8). Catalysed by non-specific riboncleoside hydrolase: LG71_24860.
  Cytidine => CMP. dCTP + Cytidine <=> dCDP + CMP (R02371). Catalysed by uridine kinase: LG71_12910.
  Cytidine => CMP. dUTP + Cytidine <=> dUDP + CMP (R02372). Catalysed by uridine kinase: LG71_12910.
  CTP => dCTP. CTP + Formate <=> dCTP + CO2 + H2O (R11636, EC 1.1.98.6). Catalysed by ribonucleoside-triphosphate reductase (formate): LG71_00140.
  5-Methylcytosine => Thymine. 5-Methylcytosine + H2O <=> Thymine + Ammonia (R01411, EC 3.5.4.1). Catalysed by cytosine/creatinine deaminase: LG71_02835, LG71_15535.
  2',3'-Cyclic UMP => 3'-UMP. 2',3'-Cyclic UMP + H2O <=> 3'-UMP (R03538, EC 3.1.4.16). Catalysed by 2',3'-cyclic-nucleotide 2'-phosphodiesterase / 3'-nucleotidase: cpdB (LG71_07210).
  3'-UMP => Uridine. 3'-UMP + H2O <=> Uridine + Orthophosphate (R01877, EC 3.1.3.6). Catalysed by 2',3'-cyclic-nucleotide 2'-phosphodiesterase / 3'-nucleotidase: cpdB; 5'/3'-nucleotidase: LG71_04045, surE.
  2',3'-Cyclic CMP => 3'-CMP. 2',3'-Cyclic CMP + H2O <=> 3'-CMP (R03929, EC 3.1.4.16). Catalysed by 2',3'-cyclic-nucleotide 2'-phosphodiesterase / 3'-nucleotidase: cpdB.
  3'-CMP => Cytidine. 3'-CMP + H2O <=> Cytidine + Orthophosphate (R02370, EC 3.1.3.6). Catalysed by 2',3'-cyclic-nucleotide 2'-phosphodiesterase / 3'-nucleotidase: cpdB; 5'/3'-nucleotidase: LG71_04045, surE.

Compounds on the reference map, across all species:
UDP; DNA; RNA; CMP; CTP; L-Glutamine; UTP; Urea; beta-Alanine; UMP; Uracil; CDP; 5-Phospho-alpha-D-ribose 1-diphosphate; Carbamoyl phosphate; Thymine; Thymidine; 3-Oxopropanoate; dCMP; Orotate; Uridine; (S)-Dihydroorotate; dTDP; dTMP; dUMP; Cytosine; Malonate; 5,6-Dihydrouracil; N-Carbamoyl-L-aspartate; dCTP; dTTP; dUTP; Cytidine; Deoxyuridine; 2-Deoxy-D-ribose 1-phosphate; dCDP; Barbiturate; Deoxycytidine; 3',5'-Cyclic CMP; 3-Hydroxypropanoate; Orotidine 5'-phosphate; Pseudouridine 5'-phosphate; (R)-3-Amino-2-methylpropanoate; dUDP; 3'-UMP; Carbamate; Pseudouridine; Methylmalonate; 2',3'-Cyclic CMP; 2',3'-Cyclic UMP; 5-Methylcytosine; 3-Ureidopropionate; 5-Hydroxymethyldeoxycytidylate; 5-Methylbarbiturate; 3'-CMP; P1,P4-Bis(5'-uridyl) tetraphosphate; 2'-Deoxy-5-hydroxymethylcytidine-5'-diphosphate; 2'-Deoxy-5-hydroxymethylcytidine-5'-triphosphate; 3-Oxo-3-ureidopropanoate; (Z)-3-Ureidoacrylate peracid; (Z)-3-Peroxyaminoacrylate; Aminoacrylate; Ureidoacrylate; 3-Oxo-3-ureidoisobutyrate; (R)-5,6-Dihydrothymine; (R)-3-Ureidoisobutyrate; 3',5'-Cyclic UMP

The pathway described above: Pyrimidine metabolism - Pluralibacter gergoviae
KEGG pathway pge00240
Class: Metabolism > Nucleotide metabolism

Modules complete in this genome:
  De novo pyrimidine biosynthesis, glutamine (+ PRPP) => UMP (M00051)
  Pyrimidine ribonucleotide biosynthesis, UMP => UDP/UTP,CDP/CTP (M00052)
  Deoxyribonucleotide biosynthesis, ADP/GDP/CDP/UDP => dATP/dGTP/dCTP/dUTP (M00053)
  Pyrimidine deoxyribonucleotide biosynthesis, UDP => dTTP (M00938)
  Pyrimidine degradation, uracil => 3-hydroxypropanoate (M00939)

Related pathways:
  Pentose phosphate pathway; Arginine biosynthesis; Alanine, aspartate and glutamate metabolism; Valine, leucine and isoleucine degradation; beta-Alanine metabolism
